MapMan bin: RNA processing > mRNA silencing > miRNA pathway > miRNA uridylation and cytidylation
Species: Olea europaea
Database: MapMan bin assignment (PLAZA 5.0)
Identifier: 16.9.2.9
Parent bin: RNA processing > mRNA silencing > miRNA pathway
Child terms with annotated genes: RNA processing > mRNA silencing > miRNA pathway > miRNA uridylation and cytidylation > uridylyltransferase (HESO1) (2); RNA processing > mRNA silencing > miRNA pathway > miRNA uridylation and cytidylation > uridylyltransferase (URT1) (1)

RNA processing > mRNA silencing > miRNA pathway > miRNA uridylation and cytidylation > uridylyltransferase (HESO1) (2):
Oeu017562.1, Oeu039015.1

RNA processing > mRNA silencing > miRNA pathway > miRNA uridylation and cytidylation > uridylyltransferase (URT1) (1):
Oeu008624.1
